Membrane Lipid Metabolism in Malonomonas rubra DSM 5091
Subsystem of EMBL GEMs Malonomonas rubra DSM 5091, a genome-scale metabolic model of Malonomonas rubra DSM 5091. It holds 38 reactions and 16 genes.
The model file names no subsystems; reactions are grouped by the subsystem or pathway that their identifiers have in BiGG, VMH, KEGG or MetaCyc, so a group may be only a fragment of its pathway.

- Butanoyl-CoA + FAD <-> Crotonoyl-CoA + FADH2 in the cytosol. Acyl-CoA dehydrogenase (butanoyl-CoA) (EC 1.3.99.3), no gene assigned.
- (S)-3-Hydroxybutanoyl-CoA <-> Crotonoyl-CoA + H2O in the cytosol. 3-hydroxyacyl-CoA dehydratase (3-hydroxybutanoyl-CoA) (EC 4.2.1.55), encoded by WP_072904870.1 or WP_072906772.1.
- FAD + Hexanoyl-CoA (n-C6:0CoA) <-> FADH2 + Trans-Hex-2-enoyl-CoA in the cytosol. Acyl-CoA dehydrogenase (hexanoyl-CoA) (EC 1.3.99.3), no gene assigned.
- (S)-3-Hydroxyhexanoyl-CoA <-> H2O + Trans-Hex-2-enoyl-CoA in the cytosol. 3-hydroxyacyl-CoA dehydratase (3-hydroxyhexanoyl-CoA) (EC 4.2.1.74), encoded by WP_072904870.1 or WP_072906772.1.
- FAD + Octanoyl-CoA (n-C8:0CoA) <-> FADH2 + Trans-Oct-2-enoyl-CoA in the cytosol. Acyl-CoA dehydrogenase (octanoyl-CoA) (EC 1.3.99.3), no gene assigned.
- (S)-3-Hydroxyoctanoyl-CoA <-> H2O + Trans-Oct-2-enoyl-CoA in the cytosol. 3-hydroxyacyl-CoA dehydratase (3-hydroxyoctanoyl-CoA) (EC 4.2.1.74), encoded by WP_072904870.1 or WP_072906772.1.
- Dodecanoyl-CoA (n-C12:0CoA) + FAD -> Trans-Dodec-2-enoyl-CoA + FADH2 in the cytosol. Acyl-CoA dehydrogenase (dodecanoyl-CoA) (EC 1.3.99.3), no gene assigned.
- (S)-3-Hydroxydodecanoyl-CoA <-> Trans-Dodec-2-enoyl-CoA + H2O in the cytosol. 3-hydroxyacyl-CoA dehydratase (3-hydroxydodecanoyl-CoA) (EC 4.2.1.74), encoded by WP_072904870.1 or WP_072906772.1.
- Tetradecenoyl-CoA (n-C14:1CoA) <-> Trans-Tetradec-2-enoyl-CoA in the cytosol. 3-cis-2-trans-enoyl-CoA isomerase (EC 5.3.3.8), encoded by WP_072904870.1 or WP_072906772.1 or WP_084092197.1.
- (S)-3-Hydroxytetradecanoyl-CoA <-> H2O + Trans-Tetradec-2-enoyl-CoA in the cytosol. 3-hydroxyacyl-CoA dehydratase (3-hydroxytetradecanoyl-CoA) (EC 4.2.1.74), encoded by WP_072904870.1 or WP_072906772.1.
- Hexadecenoyl-CoA (n-C16:1CoA) <-> Trans-Hexadec-2-enoyl-CoA in the cytosol. 3-cis-2-trans-enoyl-CoA isomerase (EC 5.3.3.8), encoded by WP_072904870.1 or WP_072906772.1 or WP_084092197.1.
- (S)-3-Hydroxyhexadecanoyl-CoA <-> H2O + Trans-Hexadec-2-enoyl-CoA in the cytosol. 3-hydroxyacyl-CoA dehydratase (3-hydroxyhexadecanoyl-CoA) (EC 4.2.1.74), encoded by WP_072904870.1 or WP_072906772.1.
- Octadecenoyl-CoA (n-C18:1CoA) <-> Trans-Octadec-2-enoyl-CoA in the cytosol. 3-cis-2-trans-enoyl-CoA isomerase (EC 5.3.3.8), encoded by WP_072904870.1 or WP_072906772.1 or WP_084092197.1.
- (S)-3-Hydroxyoctadecanoyl-CoA <-> H2O + Trans-Octadec-2-enoyl-CoA in the cytosol. 3-hydroxyacyl-CoA dehydratase (3-hydroxyoctadecanoyl-CoA) (EC 4.2.1.134), encoded by WP_072904870.1 or WP_072906772.1.
- (S)-3-Hydroxybutanoyl-CoA + NAD+ -> Acetoacetyl-CoA + H+ + NADH in the cytosol. 3-hydroxyacyl-CoA dehydrogenase (acetoacetyl-CoA) (EC 1.1.1.35), encoded by WP_084092197.1.
- 2 Acetyl-CoA <-> Acetoacetyl-CoA + CoA in the cytosol. Acetyl-CoA C-acetyltransferase (EC 2.3.1.9), encoded by WP_072906935.1.
- (S)-3-Hydroxyhexanoyl-CoA + NAD+ -> 3-Oxohexanoyl-CoA + H+ + NADH in the cytosol. 3-hydroxyacyl-CoA dehydrogenase (3-oxohexanoyl-CoA) (EC 1.1.1.35), encoded by WP_084092197.1.
- Acetyl-CoA + Butanoyl-CoA <-> 3-Oxohexanoyl-CoA + CoA in the cytosol. Acetyl-CoA C-acyltransferase (butanoyl-CoA) (r) (EC 2.3.1.9), encoded by WP_072906935.1.
- (S)-3-Hydroxyoctanoyl-CoA + NAD+ -> 3-Oxooctanoyl-CoA + H+ + NADH in the cytosol. 3-hydroxyacyl-CoA dehydrogenase (3-oxooctanoyl-CoA) (EC 1.1.1.35), encoded by WP_084092197.1.
- Acetyl-CoA + Hexanoyl-CoA (n-C6:0CoA) <-> 3-Oxooctanoyl-CoA + CoA in the cytosol. Acetyl-CoA C-acyltransferase (hexanoyl-CoA) (r) (EC 2.3.1.9), encoded by WP_072906935.1.
- (S)-3-Hydroxydodecanoyl-CoA + NAD+ -> 3-Oxododecanoyl-CoA + H+ + NADH in the cytosol. 3-hydroxyacyl-CoA dehydrogenase (3-oxododecanoyl-CoA) (EC 1.1.1.35), encoded by WP_084092197.1.
- 3-Oxododecanoyl-CoA + CoA -> Acetyl-CoA + Decanoyl-CoA (n-C10:0CoA) in the cytosol. Acetyl-CoA C-acyltransferase (decanoyl-CoA) (r) (EC 2.3.1.9), encoded by WP_072906935.1.
- Acetyl-CoA + Octanoyl-CoA (n-C8:0CoA) <-> 3-Oxodecanoyl-CoA + CoA in the cytosol. Acetyl-CoA C-acyltransferase (octanoyl-CoA) (r) (EC 2.3.1.9), encoded by WP_072906935.1.
- 3-Oxodecanoyl-CoA + H+ + NADH <-> (S)-3-Hydroxydecanoyl-CoA + NAD+ in the cytosol. 3-hydroxyacyl-CoA dehydrogenase (3-oxodecanoyl-CoA) (EC 1.1.1.35), no gene assigned.
- (S)-3-Hydroxydecanoyl-CoA <-> Trans-Dec-2-enoyl-CoA + H2O in the cytosol. 3-hydroxyacyl-CoA dehydratase (3-hydroxydecanoyl-CoA) (EC 4.2.1.74), encoded by WP_072904870.1 or WP_072906772.1.
- (S)-3-Hydroxydecanoyl-CoA + NAD+ -> 3-Oxodecanoyl-CoA + H+ + NADH in the cytosol. 3-hydroxyacyl-CoA dehydrogenase (3-oxodecanoyl-CoA) (EC 1.1.1.35), encoded by WP_084092197.1.
- Acetyl-CoA + Dodecanoyl-CoA (n-C12:0CoA) <-> 3-Oxotetradecanoyl-CoA + CoA in the cytosol. Acetyl-CoA C-acyltransferase (dodecanoyl-CoA) (r) (EC 2.3.1.9), encoded by WP_072906935.1.
- Acetyl-CoA + Tetradecanoyl-CoA (n-C14:0CoA) <-> 3-Oxohexadecanoyl-CoA + CoA in the cytosol. Acetyl-CoA C-acyltransferase (tetradecanoyl-CoA) (r) (EC 2.3.1.9), encoded by WP_072906935.1.
- 3-Oxooctadecanoyl-CoA + CoA <-> Acetyl-CoA + Palmitoyl-CoA (n-C16:0CoA) in the cytosol. Acetyl-CoA acyltransferase (hexadecanoyl-CoA), (r), encoded by WP_072906935.1.
- Acetyl-CoA + ATP + Bicarbonate -> ADP + H+ + Malonyl-CoA + Phosphate in the cytosol. Acetyl-CoA carboxylase (EC 6.4.1.2), encoded by (WP_072907277.1 and WP_072907702.1) or (WP_072904970.1 and WP_072906554.1 and WP_072909546.1 and WP_072909547.1).
- Acyl carrier protein + Malonyl-CoA <-> CoA + Malonyl-[acyl-carrier protein] in the cytosol. Malonyl-CoA-ACP transacylase (EC 2.3.1.86), encoded by WP_072905519.1.
- Acetyl-ACP + H+ + Malonyl-[acyl-carrier protein] -> Acyl carrier protein + Acetoacetyl-ACP + CO2 in the cytosol. Beta-ketoacyl-ACP synthase (EC 2.3.1.86), encoded by WP_072905513.1 or WP_072905521.1 or WP_072909543.1.
- Acyl carrier protein + Acetyl-CoA <-> Acetyl-ACP + CoA in the cytosol. Acetyl-CoA ACP transacylase (EC 2.3.1.86), encoded by WP_072905513.1 or WP_072905521.1 or WP_072909543.1.
- Acetyl-CoA + H+ + Malonyl-[acyl-carrier protein] -> Acetoacetyl-ACP + CO2 + CoA in the cytosol. Beta-ketoacyl-ACP synthase (2) (EC 2.3.1.180), encoded by WP_072905513.1 or WP_072905521.1 or WP_072909543.1.
- H+ + Malonyl-[acyl-carrier protein] -> Acetyl-ACP + CO2 in the cytosol. Malonyl-ACP decarboxylase (EC 4.1.1.87), encoded by WP_072905513.1 or WP_072905521.1 or WP_072909543.1 or (WP_072910168.1 and WP_072910169.1).
- (S)-3-Hydroxytetradecanoyl-CoA + NAD+ -> 3-Oxotetradecanoyl-CoA + H+ + NADH in the cytosol. 3-hydroxyacyl-CoA dehydrogenase (3-oxotetradecanoyl-CoA) (EC 1.1.1.35), encoded by WP_084092197.1.
- (S)-3-Hydroxyhexadecanoyl-CoA + NAD+ -> 3-Oxohexadecanoyl-CoA + H+ + NADH in the cytosol. 3-hydroxyacyl-CoA dehydrogenase (3-oxohexadecanoyl-CoA) (EC 1.1.1.35), encoded by WP_084092197.1.
- (S)-3-Hydroxyoctadecanoyl-CoA + NAD+ -> 3-Oxooctadecanoyl-CoA + H+ + NADH in the cytosol. 3-hydroxyacyl-CoA dehydrogenase (3-oxooctadecanoyl-CoA) (EC 1.1.1.35), encoded by WP_084092197.1.

Genes: WP_072906935.1, WP_072907277.1, WP_072907702.1, WP_072904970.1, WP_072906554.1, WP_072909546.1, WP_072909547.1, WP_072905513.1, WP_072905521.1, WP_072909543.1, WP_072904870.1, WP_072906772.1, WP_084092197.1, WP_072910168.1, WP_072910169.1, WP_072905519.1